Organism: Oropetium thomaeum
Source: MapMan bin assignment (PLAZA 5.0)

Genes assigned to this bin (1):
- Ot_Chr7_g13473

MapMan bin: Protein homeostasis > protein quality control > smallHsp holdase chaperone activities > class-C-V protein
Identifier: 19.1.8.5
Parent bin: Protein homeostasis > protein quality control > smallHsp holdase chaperone activities
